Pathway: Purine metabolism - Pajaroellobacter abortibovis
KEGG pathway pabo00230
Organism: Pajaroellobacter abortibovis (Prokaryotes > Bacteria > Myxococcota > Pajaroellobacter)
Projected from a reference pathway through KEGG orthologs, so not all of it need apply to this organism.
Class: Metabolism > Nucleotide metabolism

De novo purine biosynthesis, PRPP + glutamine => IMP (module M00048, complete in this genome)
1) 5-Phospho-alpha-D-ribose 1-diphosphate + L-Glutamine => 5-Phosphoribosylamine. 5-Phosphoribosylamine + Diphosphate + L-Glutamate <=> L-Glutamine + 5-Phospho-alpha-D-ribose 1-diphosphate + H2O (R01072, EC 2.4.2.14). Catalysed by amidophosphoribosyltransferase: BCY86_05940.
2) 5-Phosphoribosylamine => 5'-Phosphoribosylglycinamide. ATP + 5-Phosphoribosylamine + Glycine <=> ADP + Orthophosphate + 5'-Phosphoribosylglycinamide (R04144, EC 6.3.4.13). Catalysed by phosphoribosylamine---glycine ligase: BCY86_04505.
3) 5'-Phosphoribosylglycinamide => 5'-Phosphoribosyl-N-formylglycinamide. 10-Formyltetrahydrofolate + 5'-Phosphoribosylglycinamide <=> Tetrahydrofolate + 5'-Phosphoribosyl-N-formylglycinamide (R04325, EC 2.1.2.2). Catalysed by phosphoribosylglycinamide formyltransferase 1: BCY86_02055.
4) 5'-Phosphoribosyl-N-formylglycinamide => 2-(Formamido)-N1-(5'-phosphoribosyl)acetamidine. ATP + 5'-Phosphoribosyl-N-formylglycinamide + L-Glutamine + H2O <=> ADP + Orthophosphate + 2-(Formamido)-N1-(5'-phosphoribosyl)acetamidine + L-Glutamate (R04463, EC 6.3.5.3). Catalysed by phosphoribosylformylglycinamidine synthase subunit PurS: BCY86_00690; phosphoribosylformylglycinamidine synthase subunit PurQ / glutaminase: BCY86_07175; phosphoribosylformylglycinamidine synthase subunit PurL: BCY86_07180.
5) 2-(Formamido)-N1-(5'-phosphoribosyl)acetamidine => Aminoimidazole ribotide. ATP + 2-(Formamido)-N1-(5'-phosphoribosyl)acetamidine <=> ADP + Orthophosphate + Aminoimidazole ribotide (R04208, EC 6.3.3.1). Catalysed by phosphoribosylformylglycinamidine cyclo-ligase: BCY86_02835.
6) Aminoimidazole ribotide => 5-Carboxyamino-1-(5-phospho-D-ribosyl)imidazole. ATP + Aminoimidazole ribotide + HCO3- <=> ADP + Orthophosphate + 5-Carboxyamino-1-(5-phospho-D-ribosyl)imidazole (R07404, EC 6.3.4.18). Catalysed by 5-(carboxyamino)imidazole ribonucleotide synthase: BCY86_08730.
7) 5-Carboxyamino-1-(5-phospho-D-ribosyl)imidazole <=> 1-(5-Phospho-D-ribosyl)-5-amino-4-imidazolecarboxylate (R07405, EC 5.4.99.18). Catalysed by 5-(carboxyamino)imidazole ribonucleotide mutase: BCY86_08735.
8) 1-(5-Phospho-D-ribosyl)-5-amino-4-imidazolecarboxylate <=> 1-(5'-Phosphoribosyl)-5-amino-4-(N-succinocarboxamide)-imidazole. ATP + 1-(5-Phospho-D-ribosyl)-5-amino-4-imidazolecarboxylate + L-Aspartate <=> ADP + Orthophosphate + 1-(5'-Phosphoribosyl)-5-amino-4-(N-succinocarboxamide)-imidazole (R04591, EC 6.3.2.6). Catalysed by phosphoribosylaminoimidazole-succinocarboxamide synthase: BCY86_00685.
9) 1-(5'-Phosphoribosyl)-5-amino-4-(N-succinocarboxamide)-imidazole <=> 1-(5'-Phosphoribosyl)-5-amino-4-imidazolecarboxamide. 1-(5'-Phosphoribosyl)-5-amino-4-(N-succinocarboxamide)-imidazole <=> Fumarate + 1-(5'-Phosphoribosyl)-5-amino-4-imidazolecarboxamide (R04559, EC 4.3.2.2). Catalysed by adenylosuccinate lyase: BCY86_08740.
10) 1-(5'-Phosphoribosyl)-5-amino-4-imidazolecarboxamide => 1-(5'-Phosphoribosyl)-5-formamido-4-imidazolecarboxamide. 10-Formyltetrahydrofolate + 1-(5'-Phosphoribosyl)-5-amino-4-imidazolecarboxamide <=> Tetrahydrofolate + 1-(5'-Phosphoribosyl)-5-formamido-4-imidazolecarboxamide (R04560, EC 2.1.2.3). Catalysed by phosphoribosylaminoimidazolecarboxamide formyltransferase / IMP cyclohydrolase: BCY86_05670.
11) 1-(5'-Phosphoribosyl)-5-formamido-4-imidazolecarboxamide <=> IMP. IMP + H2O <=> 1-(5'-Phosphoribosyl)-5-formamido-4-imidazolecarboxamide (R01127, EC 3.5.4.10). Catalysed by phosphoribosylaminoimidazolecarboxamide formyltransferase / IMP cyclohydrolase: BCY86_05670.

Guanine ribonucleotide biosynthesis, IMP => GDP,GTP (module M00050, complete in this genome)
1) IMP => Xanthosine 5'-phosphate. IMP + NAD+ + H2O <=> Xanthosine 5'-phosphate + NADH + H+ (R01130, EC 1.1.1.205). Catalysed by IMP dehydrogenase: BCY86_05870.
2) Xanthosine 5'-phosphate => GMP. ATP + Xanthosine 5'-phosphate + Ammonia <=> AMP + Diphosphate + GMP (R01230, EC 6.3.5.2). Catalysed by GMP synthase (glutamine-hydrolysing): BCY86_05335. Alternatively: ATP + Xanthosine 5'-phosphate + L-Glutamine + H2O <=> AMP + Diphosphate + GMP + L-Glutamate (R01231, EC 6.3.5.2). Catalysed by GMP synthase (glutamine-hydrolysing): BCY86_05335.
3) GMP <=> GDP. ATP + GMP <=> ADP + GDP (R00332, EC 2.7.4.8). Catalysed by guanylate kinase: BCY86_05475.
4) GDP <=> GTP. ATP + GDP <=> ADP + GTP (R00330, EC 2.7.4.6). Catalysed by nucleoside-diphosphate kinase: BCY86_05980.

Adenine ribonucleotide biosynthesis, IMP => ADP,ATP (module M00049, complete in this genome)
1) IMP => N6-(1,2-Dicarboxyethyl)-AMP. GTP + IMP + L-Aspartate <=> GDP + Orthophosphate + N6-(1,2-Dicarboxyethyl)-AMP (R01135, EC 6.3.4.4). Catalysed by adenylosuccinate synthase: BCY86_05225.
2) N6-(1,2-Dicarboxyethyl)-AMP => AMP. N6-(1,2-Dicarboxyethyl)-AMP <=> Fumarate + AMP (R01083, EC 4.3.2.2). Catalysed by adenylosuccinate lyase: BCY86_08740.
3) AMP <=> ADP. ATP + AMP <=> 2 ADP (R00127, EC 2.7.4.3). Catalysed by adenylate kinase: BCY86_06770.
4) ADP <=> ATP. ATP + NDP <=> ADP + Nucleoside triphosphate (R00331, EC 2.7.4.6). Catalysed by nucleoside-diphosphate kinase: BCY86_05980.

Deoxyribonucleotide biosynthesis, ADP/GDP/CDP/UDP => dATP/dGTP/dCTP/dUTP (module M00053, complete in this genome)
1) ADP => dADP. dADP + Thioredoxin disulfide + H2O <=> Thioredoxin + ADP (R02017, EC 1.17.4.1). Catalysed by ribonucleoside-diphosphate reductase alpha chain: BCY86_06440; ribonucleoside-diphosphate reductase beta chain: BCY86_06445.
2) dADP <=> dATP. ATP + dADP <=> ADP + dATP (R01137, EC 2.7.4.6). Catalysed by nucleoside-diphosphate kinase: BCY86_05980.
3) New starting compound: GDP => dGDP. dGDP + Thioredoxin disulfide + H2O <=> GDP + Thioredoxin (R02019, EC 1.17.4.1). Catalysed by ribonucleoside-diphosphate reductase alpha chain: BCY86_06440; ribonucleoside-diphosphate reductase beta chain: BCY86_06445.
4) dGDP <=> dGTP. ATP + dGDP <=> ADP + dGTP (R01857, EC 2.7.4.6). Catalysed by nucleoside-diphosphate kinase: BCY86_05980.
5) New starting compound: CDP => dCDP. dCDP + Thioredoxin disulfide + H2O <=> Thioredoxin + CDP (R02024, EC 1.17.4.1). Catalysed by ribonucleoside-diphosphate reductase alpha chain: BCY86_06440; ribonucleoside-diphosphate reductase beta chain: BCY86_06445.
6) dCDP => dCTP. ATP + dCDP <=> ADP + dCTP (R02326, EC 2.7.4.6). Catalysed by nucleoside-diphosphate kinase: BCY86_05980.
7) New starting compound: UDP => dUDP. dUDP + Thioredoxin disulfide + H2O <=> Thioredoxin + UDP (R02018, EC 1.17.4.1). Catalysed by ribonucleoside-diphosphate reductase alpha chain: BCY86_06440; ribonucleoside-diphosphate reductase beta chain: BCY86_06445.
8) dUDP => dUTP. ATP + dUDP <=> ADP + dUTP (R02331, EC 2.7.4.6). Catalysed by nucleoside-diphosphate kinase: BCY86_05980.

Further reactions
* Adenosine => Inosine. Adenosine + H2O <=> Inosine + Ammonia (R01560, EC 3.5.4.4). Catalysed by purine-nucleoside/S-methyl-5'-thioadenosine phosphorylase / adenosine deaminase: BCY86_00025.
* Inosine <=> Hypoxanthine. Inosine + Orthophosphate <=> Hypoxanthine + alpha-D-Ribose 1-phosphate (R01863, EC 2.4.2.1). Catalysed by purine-nucleoside/S-methyl-5'-thioadenosine phosphorylase / adenosine deaminase: BCY86_00025.
* Guanosine <=> Guanine. Guanosine + Orthophosphate <=> Guanine + alpha-D-Ribose 1-phosphate (R02147, EC 2.4.2.1). Catalysed by purine-nucleoside/S-methyl-5'-thioadenosine phosphorylase / adenosine deaminase: BCY86_00025.
* D-Ribose 5-phosphate => 5-Phospho-alpha-D-ribose 1-diphosphate. ATP + D-Ribose 5-phosphate <=> AMP + 5-Phospho-alpha-D-ribose 1-diphosphate (R01049, EC 2.7.6.1). Catalysed by ribose-phosphate pyrophosphokinase: BCY86_06190.
* dAMP <=> dADP. ATP + dAMP <=> ADP + dADP (R01547, EC 2.7.4.3). Catalysed by adenylate kinase: BCY86_06770.
* Adenosine <=> Adenine. Adenosine + Orthophosphate <=> Adenine + alpha-D-Ribose 1-phosphate (R01561, EC 2.4.2.1). Catalysed by purine-nucleoside/S-methyl-5'-thioadenosine phosphorylase / adenosine deaminase: BCY86_00025.
* ATP => AMP. ATP + H2O <=> AMP + Diphosphate (R00087, EC 3.6.1.9). Catalysed by nucleoside triphosphate diphosphatase: BCY86_06065.
* dGTP => dGMP. dGTP + H2O <=> dGMP + Diphosphate (R01855, EC 3.6.1.-). Catalysed by XTP/dITP diphosphohydrolase: BCY86_07680.
* dGMP <=> dGDP. ATP + dGMP <=> ADP + dGDP (R02090, EC 2.7.4.8). Catalysed by guanylate kinase: BCY86_05475.
* N6-Succino-2-amino-2'-deoxyadenylate => dZMP. N6-Succino-2-amino-2'-deoxyadenylate <=> dZMP + Fumarate (R12851, EC 4.3.2.2). Catalysed by adenylosuccinate lyase: BCY86_08740.
* dZMP => dZDP. dZMP + ATP <=> dZDP + ADP (R12852, EC 2.7.4.8). Catalysed by guanylate kinase: BCY86_05475.
* dZDP => dZTP. dZDP + ATP <=> dZTP + ADP (R12853, EC 2.7.4.6). Catalysed by nucleoside-diphosphate kinase: BCY86_05980.
* GTP => GMP. GTP + H2O <=> GMP + Diphosphate (R00426, EC 3.6.1.9). Catalysed by nucleoside triphosphate diphosphatase: BCY86_06065.
* GTP => Guanosine 3'-diphosphate 5'-triphosphate. ATP + GTP <=> AMP + Guanosine 3'-diphosphate 5'-triphosphate (R00429, EC 2.7.6.5). Catalysed by GTP diphosphokinase / guanosine-3',5'-bis(diphosphate) 3'-diphosphatase: BCY86_04735.
* Guanosine 3',5'-bis(diphosphate) <=> GDP. Guanosine 3',5'-bis(diphosphate) + H2O <=> GDP + Diphosphate (R00336, EC 3.1.7.2). Catalysed by GTP diphosphokinase / guanosine-3',5'-bis(diphosphate) 3'-diphosphatase: BCY86_04735.
* IDP <=> ITP. ATP + IDP <=> ADP + ITP (R00722, EC 2.7.4.6). Catalysed by nucleoside-diphosphate kinase: BCY86_05980.
* ITP => IMP. ITP + H2O <=> IMP + Diphosphate (R00720, EC 3.6.1.66). Catalysed by XTP/dITP diphosphohydrolase: BCY86_07680; nucleoside triphosphate diphosphatase: BCY86_06065.
* ADP-ribose => D-Ribose 5-phosphate. ADP-ribose + H2O <=> AMP + D-Ribose 5-phosphate (R01054, EC 3.6.1.13, 3.6.1.-). Catalysed by ADP-ribose diphosphatase: BCY86_06260.
* alpha-D-Ribose 1-phosphate <=> D-Ribose 5-phosphate (R01057, EC 5.4.2.2). Catalysed by phosphomannomutase / phosphoglucomutase: BCY86_00480.
* XTP => Xanthosine 5'-phosphate. XTP + H2O <=> Xanthosine 5'-phosphate + Diphosphate (R02720, EC 3.6.1.66). Catalysed by XTP/dITP diphosphohydrolase: BCY86_07680.
* dIDP <=> dITP. ATP + dIDP <=> ADP + dITP (R03530, EC 2.7.4.6). Catalysed by nucleoside-diphosphate kinase: BCY86_05980.
* dITP => 2'-Deoxyinosine 5'-phosphate. dITP + H2O <=> 2'-Deoxyinosine 5'-phosphate + Diphosphate (R03531, EC 3.6.1.66). Catalysed by XTP/dITP diphosphohydrolase: BCY86_07680.

Modules complete in this genome
* De novo purine biosynthesis, PRPP + glutamine => IMP (M00048)
* Adenine ribonucleotide biosynthesis, IMP => ADP,ATP (M00049)
* Guanine ribonucleotide biosynthesis, IMP => GDP,GTP (M00050)
* Deoxyribonucleotide biosynthesis, ADP/GDP/CDP/UDP => dATP/dGTP/dCTP/dUTP (M00053)
* PRPP biosynthesis, ribose-5P => PRPP (M00005)
